MapMan bin: Amino acid metabolism > biosynthesis > serine family
Species: Fragaria vesca
Database: MapMan bin assignment (PLAZA 5.0)
Identifier: 4.1.4
Parent bin: Amino acid metabolism > biosynthesis
Child terms with annotated genes: Amino acid metabolism > biosynthesis > serine family > non-photorespiratory serine (4); Amino acid metabolism > biosynthesis > serine family > cysteine (6); Amino acid metabolism > biosynthesis > serine family > glycine (2)

Amino acid metabolism > biosynthesis > serine family > non-photorespiratory serine (4):
- FvH4_6g37460
- FvH4_5g13840
- FvH4_2g05310
- FvH4_1g10530

Amino acid metabolism > biosynthesis > serine family > cysteine (6):
FvH4_1g07140 FvH4_1g10540 FvH4_3g29510 FvH4_4g10280 FvH4_4g15640 FvH4_6g03700

Amino acid metabolism > biosynthesis > serine family > glycine (2):
FvH4_5g38450 FvH4_4g13290
